EMBL GEMs Nocardia rhamnosiphila NBRC 108938 NRRL B 24637: Exchange and demand reactions
Organism: Nocardia rhamnosiphila NBRC 108938 NRRL B 24637
166 reactions.

Boundary reactions, extracellular space, both ways: D-Glucose; H2O; H+; 2-Phosphoglycolate; L-Leucine; 3 Hydroxyphenylacetic acid; 4-Hydroxybenzaldehyde; 4-Hydroxybenzoate; L-Alanine; Chloride; L-alanine-D-glutamate-meso-2,6-diaminoheptanedioate-D-alanine; L-Arabinose; L Arabinitol; Acetaldehyde; Choline; Phosphate; R Acetoin; Acetyl-cystine-bimane; Ammonium; 2-Oxoglutarate; L-Malate; L-Asparagine; L-Cysteine; D-Alanine; L-Glutamine; Glycine; L-Serine; L-Threonine; L-Arginine; Allantoin; AMP; Maltose; Amylose (n=300 repeat units, alpha-1,4-glc); N-Acetyl-D-glucosamine(anhydrous)N-Acetylmuramic acid; D Arabinose; Fe3+; L-Lysine; Ornithine; Arsenite; Arsenate; Potassium; L-Proline; Beta-Alanine; Cellobiose; Methanol; Alpha Methyl D glucoside; Beta Methylglucoside; Bimane; Butanesulfonate; Butanesulfonate; Butyrate (n-C4:0); Benzoate; Calcium; 1,5-Diaminopentane; Choline sulfate; Citrate; Magnesium; Mn2+; Co2+; Zinc; Succinate; Formate; CMP; CO2; Cytosine; Cu2+; Cyanate; O2; L-Glutamate; Diacetyl; Deoxyadenosine; DAMP; Decanoate (n-C10:0); DCMP; Deoxycytidine; 2-Dehydro-3-deoxy-D-gluconate; DGMP; Deoxyguanosine; D-Lactate; Deoxyribose; D-Serine; DTMP; D-Galacturonate; Ethanesulfonate; Ethanesulfonate; Fe2+; Enterochelin; Formamide; Fumarate; Glycerophosphoglycerol; D-Galactose; D-Galactonate; D Galactarate; D-Galactarate; Reduced glutathione; D-Gluconate; D-Glucarate; D-Glucuronate; Beta-1,3/1,4-glucan (Barley, n=6, Glc beta1->3,4 Glc); Beta-1,3/1,4-glucan (Barley, n=4, Glc beta1->3,4 Glc); Glycerol 3-phosphate; Glycine betaine; (R)-Glycerate; Glycogen (n=1500 repeat units) (glc alpha 1,4/6 glc); GMP; Guanine; Hydrogen sulfide; 3-hydroxycinnamic acid; Protoheme; Hexanesulfonate; 4-Hydroxyphenylacetate; 3-(3-hydroxy-phenyl)propionate; Hypoxanthine; Taurine; L-Isoleucine; IMP; Myo-Inositol; Isethionic acid; Isethionate; Lactose; L-Lactate; Laminaribiose; D-Malate; Maltoheptaose; L-Methionine; Undecaprenyl diphosphate; Methanesulfonate; Nitrite; UMP; Nitrate; Nitric oxide; Uridine; Undecaprenyl diphosphate galactose-rhamnose-mannose-abequose-acetyl; Octanoate (n-C8:0); Phthiocerol dimycocerosate A (Mtb); (R)-Pantothenate; Phenylpropanoate; Putrescine; P-methyltoluene; Pyridoxamine; Sulfate; Urate; L-Valine; Spermidine; Urea; D-Ribose; L-Rhamnose; Salmochelin-S4-Fe-III; Salmochelin-S4; Shikimate.
Boundary reactions, extracellular space, both ways: Sulfur; Sulfoacetate; Sulfoacetate; D-tartrate; L-tartrate; Thymidine; Trehalose; Thiosulfate; Undecaprenyl phosphate; Xanthine; Xanthosine 5'-phosphate; Xylotriose; D-Xylose; Xylobiose.
Boundary reactions, cytosol, leaves the system: 4-Hydroxy-benzyl alcohol; Siroheme.